Protein lipoylation via endogenous pathway in Lentilactobacillus farraginis DSM 18382 = JCM 14108

Class: Protein modification. Proteins placed by automatic annotation (unreviewed entries).

Sub-pathway: protein N(6)-(lipoyl)lysine from octanoyl-[acyl-carrier-protein]
Step 2 of 2: lipoyl synthase (EC 2.8.1.8). Genes: lipA (FD41_GL001088, X0PC53)
  [[Fe-S] cluster scaffold protein carrying a second [4Fe-4S](2+) cluster] + N(6)-octanoyl-L-lysyl-[protein] + 2 oxidized [2Fe-2S]-[ferredoxin] + 2 S-adenosyl-L-methionine + 4 H(+) = [[Fe-S] cluster scaffold protein] + N(6)-[(R)-dihydrolipoyl]-L-lysyl-[protein] + 4 Fe(3+) + 2 hydrogen sulfide + 2 5'-deoxyadenosine + 2 L-methionine + 2 reduced [2Fe-2S]-[ferredoxin] [RHEA:16585]
